A KEGG organism pathway
Organism: Bacteroides difficilis (Prokaryotes > Bacteria > Bacteroidota > Bacteroides)
The steps and any description are KEGG's general ones. This genome's genes are matched to them by orthology.
Only part of this genome's gene assignments is listed here.

## Reactions
* L-Methionine => S-Adenosyl-L-methionine. Orthophosphate + Diphosphate + S-Adenosyl-L-methionine <=> ATP + L-Methionine + H2O (R00177, EC 2.5.1.6). Catalysed by S-adenosylmethionine synthetase: metK (ACNOGP_03980).
* cis-beta-D-Glucosyl-2-hydroxycinnamate => cis-2-Hydroxycinnamate. cis-beta-D-Glucosyl-2-hydroxycinnamate + H2O <=> cis-2-Hydroxycinnamate + D-Glucose (R04998, EC 3.2.1.21). Catalysed by beta-glucosidase: ACNOGP_05535, ACNOGP_06185, ACNOGP_06370.

This pathway is Biosynthesis of various plant secondary metabolites - Bacteroides difficilis.
KEGG pathway bds00999
Class: Metabolism > Biosynthesis of other secondary metabolites
